Tryptophan metabolism - Dendroctonus ponderosae (mountain pine beetle)
KEGG pathway dpa00380
Organism: Dendroctonus ponderosae (mountain pine beetle) (Eukaryotes > Animals > Insects > Coleoptera)
Derived from the reference map by orthology, which does not show that the pathway is active here.
Class: Metabolism > Amino acid metabolism

## Melatonin biosynthesis, animals, tryptophan => serotonin => melatonin (module M00037, partly present)
(1) L-Tryptophan => 5-Hydroxy-L-tryptophan. Tetrahydrobiopterin + L-Tryptophan + Oxygen <=> 5-Hydroxy-L-tryptophan + Dihydrobiopterin + H2O (R01814, EC 1.14.16.4). Catalysed by tryptophan 5-monooxygenase: 109539121.
(2) 5-Hydroxy-L-tryptophan => Serotonin. 5-Hydroxy-L-tryptophan <=> Serotonin + CO2 (R02701, EC 4.1.1.28). Catalysed by aromatic-L-amino-acid/L-tryptophan decarboxylase: 109538660, 109538688, 109538720.
(3) Serotonin => N-Acetylserotonin. Reaction R02911. No gene is listed for this step.
(4) N-Acetylserotonin => Melatonin. Reaction R03130. No gene is listed for this step.

## Further reactions
L-Tryptophan => L-Formylkynurenine. L-Tryptophan + Oxygen <=> L-Formylkynurenine (R00678, EC 1.13.11.11). Catalysed by tryptophan 2,3-dioxygenase: vermilion (109535447).
L-Formylkynurenine => L-Kynurenine. L-Formylkynurenine + H2O <=> Formate + L-Kynurenine (R01959, EC 3.5.1.9). Catalysed by arylformamidase: 109542799, 109544747.
L-Kynurenine => 3-Hydroxy-L-kynurenine. L-Kynurenine + Oxygen + NADPH + H+ <=> 3-Hydroxy-L-kynurenine + NADP+ + H2O (R01960, EC 1.14.13.9). Catalysed by kynurenine 3-monooxygenase: cn (109543970).
L-Tryptophan => Tryptamine. L-Tryptophan <=> Tryptamine + CO2 (R00685, EC 4.1.1.105, 4.1.1.28). Catalysed by aromatic-L-amino-acid/L-tryptophan decarboxylase: 109538660, 109538688, 109538720.
3-Hydroxyanthranilate => Cinnavalininate. 2 3-Hydroxyanthranilate + 4 Oxygen <=> Cinnavalininate + 2 Superoxide + 2 Hydrogen peroxide + 2 H+ (R02670, EC 1.11.1.6). Catalysed by catalase: Cat (109538109), 109540718, 109540720, 109542104.
Indole-3-acetaldehyde => Indole-3-acetate. Indole-3-acetaldehyde + NAD+ + H2O <=> Indole-3-acetate + NADH + H+ (R02678, EC 1.2.1.3). Catalysed by aldehyde dehydrogenase (NAD+): 109538341, 109543090, 109544599, 125504277; aldehyde dehydrogenase family 7 member A1: Aldh7A1 (109541213).
Formylanthranilate => Anthranilate. Formylanthranilate + H2O <=> Formate + Anthranilate (R00988, EC 3.5.1.9). Catalysed by arylformamidase: 109542799, 109544747.
L-Kynurenine => 4-(2-Aminophenyl)-2,4-dioxobutanoate. L-Kynurenine + 2-Oxoglutarate <=> 4-(2-Aminophenyl)-2,4-dioxobutanoate + L-Glutamate (R01956, EC 2.6.1.7). Catalysed by kynurenine---oxoglutarate transaminase / cysteine-S-conjugate beta-lyase / glutamine---phenylpyruvate transaminase: 109532996; kynurenine/2-aminoadipate aminotransferase: 109533718, 125502366, 125502771.
3-Hydroxy-L-kynurenine => 4-(2-Amino-3-hydroxyphenyl)-2,4-dioxobutanoate. 3-Hydroxy-L-kynurenine + 2-Oxoglutarate <=> 4-(2-Amino-3-hydroxyphenyl)-2,4-dioxobutanoate + L-Glutamate (R04171, EC 2.6.1.7). Catalysed by kynurenine---oxoglutarate transaminase / cysteine-S-conjugate beta-lyase / glutamine---phenylpyruvate transaminase: 109532996; kynurenine/2-aminoadipate aminotransferase: 109533718, 125502366, 125502771.
2-Oxoadipate => Glutaryl-CoA. 2-Oxoadipate + CoA + NAD+ <=> Glutaryl-CoA + CO2 + NADH + H+ (R01933, EC 1.2.1.-). Catalysed by dihydrolipoyl dehydrogenase: 109543161; 2-oxoglutarate dehydrogenase E2 component (dihydrolipoamide succinyltransferase): 109542586; 2-oxoadipate dehydrogenase E1 component: 109537220.
Glutaryl-CoA => Crotonoyl-CoA. Glutaryl-CoA + Electron-transferring flavoprotein <=> Crotonoyl-CoA + Reduced electron-transferring flavoprotein + CO2 (R02488, EC 1.3.8.6). Catalysed by glutaryl-CoA dehydrogenase: 109538014.
Crotonoyl-CoA => (S)-3-Hydroxybutanoyl-CoA. (S)-3-Hydroxybutanoyl-CoA <=> Crotonoyl-CoA + H2O (R03026, EC 4.2.1.17). Catalysed by enoyl-CoA hydratase: 109544658, 125505541; enoyl-CoA hydratase / long-chain 3-hydroxyacyl-CoA dehydrogenase: Mtpalpha (109535049).
(S)-3-Hydroxybutanoyl-CoA => Acetoacetyl-CoA. (S)-3-Hydroxybutanoyl-CoA + NAD+ <=> Acetoacetyl-CoA + NADH + H+ (R01975, EC 1.1.1.35). Catalysed by 3-hydroxyacyl-CoA dehydrogenase: 109544547.
Acetoacetyl-CoA => Acetyl-CoA. 2 Acetyl-CoA <=> CoA + Acetoacetyl-CoA (R00238, EC 2.3.1.9). Catalysed by acetyl-CoA C-acetyltransferase: Acat2 (109533848), Acat1 (109540574).
5-Hydroxy-N-formylkynurenine => 5-Hydroxykynurenine. 5-Hydroxy-N-formylkynurenine + H2O <=> 5-Hydroxykynurenine + Formate (R04911, EC 3.5.1.9). Catalysed by arylformamidase: 109542799, 109544747.
5-Hydroxykynurenine => 5-Hydroxykynurenamine. 5-Hydroxykynurenamine + CO2 <=> 5-Hydroxykynurenine (R04909, EC 4.1.1.28). Catalysed by aromatic-L-amino-acid/L-tryptophan decarboxylase: 109538660, 109538688, 109538720.
5-Hydroxyindoleacetaldehyde => 5-Hydroxyindoleacetate. 5-Hydroxyindoleacetaldehyde + NAD+ + H2O <=> 5-Hydroxyindoleacetate + H+ + NADH (R04903, EC 1.2.1.3). Catalysed by aldehyde dehydrogenase (NAD+): 109538341, 109543090, 109544599, 125504277; aldehyde dehydrogenase family 7 member A1: Aldh7A1.
